Complex: Predicted complex CORO1A-CORO1B
Organism: Homo sapiens
Complex Portal accession: CPX-24277

Components:
CORO1A (Coronin-1A, UniProt P31146)
CORO1B (Coronin-1B, UniProt Q9BR76)

hu.MAP: huMAP3_04263.1
Evidence: machine learning method evidence used in automatic assertion (ECO:0008004)